Pathway: Fructose and mannose metabolism - Metabacillus sp. B2-18
KEGG pathway mebz00051
Organism: Metabacillus sp. B2-18 (Prokaryotes > Bacteria > Bacilli > Metabacillus)
Derived from the reference map by orthology, which does not show that the pathway is active here.
Class: Metabolism > Carbohydrate metabolism

Reactions:
- D-Fructose 6-phosphate <=> D-Mannose 6-phosphate. D-Mannose 6-phosphate <=> D-Fructose 6-phosphate (R00772, EC 5.3.1.8). Catalysed by mannose-6-phosphate isomerase: manA (LPC09_05530), manA (LPC09_21975).
- D-Fructose => D-Fructose 6-phosphate. ATP + D-Fructose <=> ADP + D-Fructose 6-phosphate (R00760, EC 2.7.1.4). Catalysed by fructokinase: LPC09_02320.
- D-Fructose 6-phosphate => D-Fructose 1,6-bisphosphate. ATP + D-Fructose 6-phosphate <=> ADP + D-Fructose 1,6-bisphosphate (R00756, EC 2.7.1.11). Catalysed by 6-phosphofructokinase 1: pfkA (LPC09_08115), pfkA (LPC09_18840), LPC09_21250.
- D-Fructose 1,6-bisphosphate => D-Fructose 6-phosphate. D-Fructose 1,6-bisphosphate + H2O <=> D-Fructose 6-phosphate + Orthophosphate (R00762, EC 3.1.3.11). Catalysed by fructose-1,6-bisphosphatase III: fbp (LPC09_14050).
- D-Fructose 1,6-bisphosphate <=> D-Glyceraldehyde 3-phosphate. D-Fructose 1,6-bisphosphate <=> Glycerone phosphate + D-Glyceraldehyde 3-phosphate (R01068, EC 4.1.2.13). Catalysed by fructose-bisphosphate aldolase, class II: LPC09_24395; fructose-bisphosphate aldolase / 2-amino-3,7-dideoxy-D-threo-hept-6-ulosonate synthase: LPC09_15055.
- D-Glyceraldehyde 3-phosphate <=> Glycerone phosphate (R01015, EC 5.3.1.1). Catalysed by triosephosphate isomerase (TIM): tpiA (LPC09_21725).
- D-Fructose 1-phosphate <=> Glycerone phosphate + D-Glyceraldehyde (R02568, EC 4.1.2.13). Catalysed by fructose-bisphosphate aldolase, class II: LPC09_24395; fructose-bisphosphate aldolase / 2-amino-3,7-dideoxy-D-threo-hept-6-ulosonate synthase: LPC09_15055.
- D-Fructose 1-phosphate => D-Fructose 1,6-bisphosphate. ATP + D-Fructose 1-phosphate <=> ADP + D-Fructose 1,6-bisphosphate (R13203, EC 2.7.1.56). Catalysed by 1-phosphofructokinase: pfkB (LPC09_08635).
- D-Fructose => D-Fructose 1-phosphate. Protein N(pi)-phospho-L-histidine + D-Fructose <=> Protein histidine + D-Fructose 1-phosphate (R03232, EC 2.7.1.202). Catalysed by fructose PTS system EIIBC or EIIC component: LPC09_08640.
- D-Mannose => D-Mannose 6-phosphate. Protein N(pi)-phospho-L-histidine + D-Mannose <=> Protein histidine + D-Mannose 6-phosphate (R02630, EC 2.7.1.191). Catalysed by mannose PTS system EIIBCA component: LPC09_05525.
- L-Rhamnose <=> L-Rhamnulose (R02437, EC 5.3.1.14). Catalysed by L-rhamnose isomerase: rhaA (LPC09_06090).
- L-Rhamnulose => L-Rhamnulose 1-phosphate. ATP + L-Rhamnulose <=> ADP + L-Rhamnulose 1-phosphate (R03014, EC 2.7.1.5). Catalysed by rhamnulokinase: rhaB (LPC09_06085), LPC09_16315.
- alpha-D-Glucose <=> D-Fructose (R00878, EC 5.3.1.5). Catalysed by xylose isomerase: xylA (LPC09_03125).
- D-Sorbitol => Sorbitol 6-phosphate. Protein N(pi)-phospho-L-histidine + D-Sorbitol <=> Protein histidine + Sorbitol 6-phosphate (R05820, EC 2.7.1.198). Catalysed by glucitol/sorbitol PTS system EIIA component: LPC09_02210; glucitol/sorbitol PTS system EIIB component: LPC09_02205; glucitol/sorbitol PTS system EIIC component: LPC09_02200.
- Sorbitol 6-phosphate <=> D-Fructose 6-phosphate. Sorbitol 6-phosphate + NAD+ <=> D-Fructose 6-phosphate + NADH + H+ (R07133, EC 1.1.1.140). Catalysed by sorbitol-6-phosphate 2-dehydrogenase: LPC09_02185.
- L-Fucose <=> L-Fuculose (R03163, EC 5.3.1.25, 5.3.1.3). Catalysed by L-fucose/D-arabinose isomerase: LPC09_16310.
- L-Fuculose 1-phosphate => (S)-Lactaldehyde + Glycerone phosphate. L-Fuculose 1-phosphate <=> Glycerone phosphate + (S)-Lactaldehyde (R02262, EC 4.1.2.17). Catalysed by L-fuculose-phosphate aldolase: LPC09_16320.
- D-Allose 6-phosphate <=> D-Allulose 6-phosphate (R09030, EC 5.3.1.6). Catalysed by ribose 5-phosphate isomerase B: rpiB (LPC09_24250).
- L-Fucono-1,5-lactone => L-Fuconate. L-Fucono-1,5-lactone + H2O <=> L-Fuconate (R10689, EC 3.1.1.120). Catalysed by L-fucono-1,5-lactonase: LPC09_16280.
- alpha-L-Fucopyranose <=> beta-L-Fucopyranose (R10764, EC 5.1.3.29). Catalysed by L-fucose mutarotase: fucU (LPC09_16285).
- D-Mannitol 1-phosphate <=> D-Fructose 6-phosphate. D-Mannitol 1-phosphate + NAD+ <=> D-Fructose 6-phosphate + NADH + H+ (R00758, EC 1.1.1.17). Catalysed by mannitol-1-phosphate 5-dehydrogenase: LPC09_21995.
- Mannitol => D-Mannitol 1-phosphate. Protein N(pi)-phospho-L-histidine + Mannitol <=> Protein histidine + D-Mannitol 1-phosphate (R02704, EC 2.7.1.197). Catalysed by mannitol PTS system EIIA component: LPC09_22000; mannitol PTS system EIICBA or EIICB component: LPC09_22010.
